Organism: Egibacter rhizosphaerae. Proteins placed by automatic annotation (unreviewed entries).

Sub-pathway: GMP from XMP (L-Gln route)
Step 1 of 1: GMP synthase (glutamine-hydrolyzing) (EC 6.3.5.2). Genes: guaA (ER308_14200, A0A411YLJ3)
  XMP + L-glutamine + ATP + H2O = GMP + L-glutamate + AMP + diphosphate + 2 H(+) [RHEA:11680]

Pathway: GMP biosynthesis (purine metabolism) in Egibacter rhizosphaerae.
